Tetrahydrofolate biosynthesis in Mycobacterium ostraviense

Class: Cofactor biosynthesis. Proteins placed by automatic annotation (unreviewed entries).

Sub-pathway: 2-amino-4-hydroxy-6-hydroxymethyl-7,8-dihydropteridine diphosphate from 7,8-dihydroneopterin triphosphate
Step 3 of 4: dihydroneopterin aldolase (EC 4.1.2.25); 7,8-dihydroneopterin oxygenase (EC 1.13.11.81). Genes: A4G28_11415 (A0A164BEM5)
  7,8-dihydroneopterin = 6-hydroxymethyl-7,8-dihydropterin + glycolaldehyde [RHEA:10540]
  7,8-dihydroneopterin + O2 = 7,8-dihydroxanthopterin + glycolaldehyde + formate + H(+) [RHEA:45332]
Step 4 of 4: 2-amino-4-hydroxy-6-hydroxymethyldihydropteridine diphosphokinase (EC 2.7.6.3). Genes: A4G28_11410 (A0A164BEL6)
  6-hydroxymethyl-7,8-dihydropterin + ATP = (7,8-dihydropterin-6-yl)methyl diphosphate + AMP + H(+) [RHEA:11412]

Sub-pathway: 7,8-dihydrofolate from 2-amino-4-hydroxy-6-hydroxymethyl-7,8-dihydropteridine diphosphate and 4-aminobenzoate
Step 1 of 2: dihydropteroate synthase (EC 2.5.1.15). Genes: A4G28_11420 (A0A164BEP6)
  (7,8-dihydropterin-6-yl)methyl diphosphate + 4-aminobenzoate = 7,8-dihydropteroate + diphosphate [RHEA:19949]

Sub-pathway: 5,6,7,8-tetrahydrofolate from 7,8-dihydrofolate
Step 1 of 1: dihydrofolate reductase (EC 1.5.1.3). Genes: A4G28_23160 (A0A164A918)
  (6S)-5,6,7,8-tetrahydrofolate + NADP(+) = 7,8-dihydrofolate + NADPH + H(+) [RHEA:15009]

Not placed at a step:
Other members. Genes: A4G28_06830 (A0A163TQI5)
